DTTP biosynthesis in Hymenobacter lapidiphilus

Class: Pyrimidine metabolism. Proteins placed by automatic annotation (unreviewed entries).

Member: thymidylate synthase (EC 2.1.1.45). Genes: thyA (HW554_15090, A0A7Y7PRJ7)
  dUMP + (6R)-5,10-methylene-5,6,7,8-tetrahydrofolate = 7,8-dihydrofolate + dTMP [RHEA:12104]
